Organism: Blautia argi. Proteins placed by automatic annotation (unreviewed entries).

Sub-pathway: alpha-ribazole from 5,6-dimethylbenzimidazole
Step 1 of 2: nicotinate-nucleotide--dimethylbenzimidazole phosphoribosyltransferase (EC 2.4.2.21). Genes: cobT (DQQ01_09605, A0A2Z4UBC5)
  5,6-dimethylbenzimidazole + nicotinate beta-D-ribonucleotide = alpha-ribazole 5'-phosphate + nicotinate + H(+) [RHEA:11196]

Pathway: alpha-ribazole biosynthesis (nucleoside biosynthesis) in Blautia argi.
